Pathway: Thiamine metabolism - Citrobacter freundii CFNIH1
KEGG pathway cfd00730
Organism: Citrobacter freundii CFNIH1 (Prokaryotes > Bacteria > Enterobacteria > Citrobacter)
The steps and any description are KEGG's general ones. This genome's genes are matched to them by orthology.
Class: Metabolism > Metabolism of cofactors and vitamins

[Thiamine biosynthesis, prokaryotes, AIR (+ DXP/tyrosine) => TMP/TPP (module M00127, complete in this genome)]
Step 1: Sulfur-carrier protein => Adenylyl-[sulfur-carrier protein]. Sulfur-carrier protein + ATP <=> Adenylyl-[sulfur-carrier protein] + Diphosphate (R07459, EC 2.7.7.73). Catalysed by sulfur carrier protein ThiS adenylyltransferase: CFNIH1_07565.
Step 2: Adenylyl-[sulfur-carrier protein] => Thiocarboxy-[sulfur-carrier protein]. [Enzyme]-S-sulfanylcysteine + Adenylyl-[sulfur-carrier protein] + Reduced acceptor <=> AMP + Thiocarboxy-[sulfur-carrier protein] + [Enzyme]-cysteine + Acceptor (R07461, EC 2.8.1.4). Catalysed by tRNA uracil 4-sulfurtransferase: CFNIH1_12210.
Step 3: New starting compound: L-Tyrosine => Iminoglycine. L-Tyrosine + S-Adenosyl-L-methionine + Reduced acceptor <=> Iminoglycine + 4-Cresol + 5'-Deoxyadenosine + L-Methionine + Acceptor (R10246, EC 4.1.99.19). Catalysed by 2-iminoacetate synthase: thiH (CFNIH1_07550).
Step 4: 1-Deoxy-D-xylulose 5-phosphate + Iminoglycine + Thiocarboxy-[sulfur-carrier protein] => 2-[(2R,5Z)-2-Carboxy-4-methylthiazol-5(2H)-ylidene]ethyl phosphate. 1-Deoxy-D-xylulose 5-phosphate + Iminoglycine + Thiocarboxy-[sulfur-carrier protein] <=> 2-[(2R,5Z)-2-Carboxy-4-methylthiazol-5(2H)-ylidene]ethyl phosphate + Sulfur-carrier protein + 2 H2O (R10247, EC 2.8.1.10). Catalysed by thiazole synthase: CFNIH1_07555.
Step 5: 2-[(2R,5Z)-2-Carboxy-4-methylthiazol-5(2H)-ylidene]ethyl phosphate => 2-(2-Carboxy-4-methylthiazol-5-yl)ethyl phosphate. Reaction R09977. No gene is listed for this step.
Step 6: New starting compound: Aminoimidazole ribotide => 4-Amino-2-methyl-5-(phosphooxymethyl)pyrimidine. Aminoimidazole ribotide + S-Adenosyl-L-methionine <=> 4-Amino-2-methyl-5-(phosphooxymethyl)pyrimidine + 5'-Deoxyadenosine + L-Methionine + Formate + CO (R03472, EC 4.1.99.17). Catalysed by phosphomethylpyrimidine synthase: CFNIH1_07575.
Step 7: 4-Amino-2-methyl-5-(phosphooxymethyl)pyrimidine => 4-Amino-5-hydroxymethyl-2-methylpyrimidine diphosphate. ATP + 4-Amino-2-methyl-5-(phosphooxymethyl)pyrimidine <=> ADP + 4-Amino-5-hydroxymethyl-2-methylpyrimidine diphosphate (R04509, EC 2.7.4.7). Catalysed by hydroxymethylpyrimidine/phosphomethylpyrimidine kinase: CFNIH1_21810.
Step 8: 4-Amino-5-hydroxymethyl-2-methylpyrimidine diphosphate + 2-(2-Carboxy-4-methylthiazol-5-yl)ethyl phosphate => Thiamin monophosphate. 4-Amino-5-hydroxymethyl-2-methylpyrimidine diphosphate + 2-(2-Carboxy-4-methylthiazol-5-yl)ethyl phosphate <=> Thiamin monophosphate + Diphosphate + CO2 (R10712, EC 2.5.1.3). Catalysed by thiamine-phosphate pyrophosphorylase: CFNIH1_07570.
Step 9: Thiamin monophosphate => Thiamin diphosphate. ATP + Thiamin monophosphate <=> ADP + Thiamin diphosphate (R00617, EC 2.7.4.16). Catalysed by thiamine-monophosphate kinase: CFNIH1_12180.

[Thiamine salvage pathway, HMP/HET => TMP (module M00899, complete in this genome)]
Step 1: 5-(2-Hydroxyethyl)-4-methylthiazole => 4-Methyl-5-(2-phosphooxyethyl)thiazole. ATP + 5-(2-Hydroxyethyl)-4-methylthiazole <=> ADP + 4-Methyl-5-(2-phosphooxyethyl)thiazole (R04448, EC 2.7.1.50). Catalysed by hydroxyethylthiazole kinase: CFNIH1_21815.
Step 2: New starting compound: 4-Amino-5-hydroxymethyl-2-methylpyrimidine => 4-Amino-2-methyl-5-(phosphooxymethyl)pyrimidine. ATP + 4-Amino-5-hydroxymethyl-2-methylpyrimidine <=> ADP + 4-Amino-2-methyl-5-(phosphooxymethyl)pyrimidine (R03471, EC 2.7.1.49). Catalysed by hydroxymethylpyrimidine/phosphomethylpyrimidine kinase: CFNIH1_21810.
Step 3: 4-Amino-2-methyl-5-(phosphooxymethyl)pyrimidine => 4-Amino-5-hydroxymethyl-2-methylpyrimidine diphosphate. Reaction R04509 (CFNIH1_21810), as in step 7 of module M00127.
Step 4: 4-Amino-5-hydroxymethyl-2-methylpyrimidine diphosphate + 4-Methyl-5-(2-phosphooxyethyl)thiazole => Thiamin monophosphate. 4-Amino-5-hydroxymethyl-2-methylpyrimidine diphosphate + 4-Methyl-5-(2-phosphooxyethyl)thiazole <=> Diphosphate + Thiamin monophosphate (R03223, EC 2.5.1.3). Catalysed by thiamine-phosphate pyrophosphorylase: CFNIH1_07570.

[Further reactions]
* Thiamin monophosphate => Thiamine. Thiamin monophosphate + H2O <=> Thiamine + Orthophosphate (R02135, EC 3.1.3.1, 3.1.3.100). Catalysed by alkaline phosphatase: CFNIH1_11980; ribosome biogenesis GTPase / thiamine phosphate phosphatase: CFNIH1_08465.
* Thiamin diphosphate => Thiamin monophosphate. Thiamin diphosphate + H2O <=> Thiamin monophosphate + Orthophosphate (R00615, EC 3.6.1.-). Catalysed by ribosome biogenesis GTPase / thiamine phosphate phosphatase: CFNIH1_08465.
* Thiamin diphosphate => Thiamin triphosphate. Thiamin diphosphate + ADP <=> Thiamin triphosphate + AMP (R11319, EC 2.7.4.3). Catalysed by adenylate kinase: adk (CFNIH1_12530).
* Thiamine => Thiamin monophosphate. ATP + Thiamine <=> ADP + Thiamin monophosphate (R02134, EC 2.7.1.89). Catalysed by thiamine kinase: thiK (CFNIH1_15620).
* D-Glyceraldehyde 3-phosphate + Pyruvate => 1-Deoxy-D-xylulose 5-phosphate. Pyruvate + D-Glyceraldehyde 3-phosphate <=> 1-Deoxy-D-xylulose 5-phosphate + CO2 (R05636, EC 2.2.1.7). Catalysed by 1-deoxy-D-xylulose-5-phosphate synthase: CFNIH1_12195.
* [Enzyme]-cysteine + L-Cysteine => [Enzyme]-S-sulfanylcysteine. [Enzyme]-cysteine + L-Cysteine <=> [Enzyme]-S-sulfanylcysteine + L-Alanine (R07460, EC 2.8.1.7). Catalysed by cysteine desulfurase: CFNIH1_24030.

[Compounds on the reference map, across all species]
NAD+; Pyridoxal phosphate; Pyruvate; Glycine; Thiamin diphosphate; L-Tyrosine; L-Cysteine; D-Glyceraldehyde 3-phosphate; Thiamine; Thiamin monophosphate; 4-Amino-5-hydroxymethyl-2-methylpyrimidine; Thiamine acetic acid; Thiamin triphosphate; Aminoimidazole ribotide; 5-(2-Hydroxyethyl)-4-methylthiazole; 4-Methyl-5-(2-phosphooxyethyl)thiazole; 4-Amino-2-methyl-5-(phosphooxymethyl)pyrimidine; 4-Amino-5-hydroxymethyl-2-methylpyrimidine diphosphate; Thiamine aldehyde; 1-Deoxy-D-xylulose 5-phosphate; Iminoglycine; Sulfur-carrier protein; [Enzyme]-cysteine; [Enzyme]-S-sulfanylcysteine; Adenylyl-[sulfur-carrier protein]; Thiocarboxy-[sulfur-carrier protein]; N-Formyl-4-amino-5-aminomethyl-2-methylpyrimidine; 2-[(2R,5Z)-2-Carboxy-4-methylthiazol-5(2H)-ylidene]ethyl phosphate; 2-(2-Carboxy-4-methylthiazol-5-yl)ethyl phosphate; 4-Amino-5-aminomethyl-2-methylpyrimidine; ADP-5-ethyl-4-methylthiazole-2-carboxylate

[Modules complete in this genome]
* Thiamine biosynthesis, prokaryotes, AIR (+ DXP/tyrosine) => TMP/TPP (M00127)
* Thiamine salvage pathway, HMP/HET => TMP (M00899)

[Related pathways]
* Glycolysis / Gluconeogenesis; Purine metabolism; Glycine, serine and threonine metabolism; Cysteine and methionine metabolism; Phenylalanine, tyrosine and tryptophan biosynthesis; Vitamin B6 metabolism
